A KEGG organism pathway
Organism: Clostridium intestinale (Prokaryotes > Bacteria > Clostridia > Clostridium)
Genes are placed on KEGG's reference pathway by orthology. The organism may not use every step.
Only part of this genome's gene assignments is listed here.

Reactions:
- 10-Formyltetrahydrofolate <=> Tetrahydrofolate. Tetrahydrofolate + Formate + ATP <=> ADP + Orthophosphate + 10-Formyltetrahydrofolate (R00943, EC 6.3.4.3). Catalysed by formate--tetrahydrofolate ligase: HZF06_21635.
- 5-Methyltetrahydrofolate <=> Tetrahydrofolate. 5-Methyltetrahydrofolate + L-Homocysteine <=> Tetrahydrofolate + L-Methionine (R00946, EC 2.1.1.13). Catalysed by 5-methyltetrahydrofolate--homocysteine methyltransferase: metH (HZF06_15545).
- 5,10-Methylenetetrahydrofolate => 5-Methyltetrahydrofolate. 5-Methyltetrahydrofolate + NAD+ <=> 5,10-Methylenetetrahydrofolate + NADH + H+ (R07168, EC 1.5.1.54). Catalysed by methylenetetrahydrofolate reductase (NADH): metF (HZF06_06175).
- 10-Formyltetrahydrofolate <=> Tetrahydrofolate. 10-Formyltetrahydrofolate + 1-(5'-Phosphoribosyl)-5-amino-4-imidazolecarboxamide <=> Tetrahydrofolate + 1-(5'-Phosphoribosyl)-5-formamido-4-imidazolecarboxamide (R04560, EC 2.1.2.3). Catalysed by phosphoribosylaminoimidazolecarboxamide formyltransferase / IMP cyclohydrolase: purH (HZF06_09240).

Name of this pathway: One carbon pool by folate - Clostridium intestinale
KEGG pathway cint00670
Class: Metabolism > Metabolism of cofactors and vitamins
